Organism: Singulisphaera acidiphila DSM 18658. Proteins placed by automatic annotation (unreviewed entries).

Sub-pathway: glutaryl-CoA from L-lysine
Step 6 of 6: dihydrolipoyllysine-residue succinyltransferase (EC 2.3.1.61). Genes: Sinac_6537 (L0DMY5)
  N(6)-[(R)-dihydrolipoyl]-L-lysyl-[protein] + succinyl-CoA = N(6)-[(R)-S(8)-succinyldihydrolipoyl]-L-lysyl-[protein] + CoA [RHEA:15213]

Pathway: L-lysine degradation via saccharopine pathway (amino-acid degradation) in Singulisphaera acidiphila DSM 18658.
